Krt1
Organism: Mus musculus (translated from human by orthology)
Evidence: text mining, prediction, high-throughput screens or automatic expansion of pathway diagrams; not curated as such by hand
Identifier: P04104
Protein name: Keratin, type II cytoskeletal 1

Text-mined or predicted regulation:
- Cdk9 (Cyclin-dependent kinase 9) acts on Krt1 [REACH, Sparser; PMID 22371709]
- Ar (Androgen receptor) induces transcription of Krt1 [ExTRI; PMID 21068752]
- Runx1 induces transcription of Krt1 [ExTRI; PMID 22673192]
- Tcf7l2 induces transcription of Krt1 [TFactS, DoRothEA confidence D; PMID 12200448]
- Transcription factors without a cited paper, each regulates transcription of Krt1: Batf, Bcl11a, Bcl3, Ctcf, E2f6, Ebf1, Ep300, Foxa2, Hdac2, Hnf4a, Hnf4g, Irf4, Myc, Nfkb1, Pax5, Rad21, Rxra, Sp1, Spi1, Srf, Tcf12, Yy1 [ENCODE-distal]; Foxa1 [ENCODE-distal, PAZAR, DoRothEA confidence D]; Rarb [RegNetwork, TRED, DoRothEA confidence D]; Tfap2c [PAZAR, DoRothEA confidence D]